One subsystem of Path2Models BMID000000141339, a genome-scale metabolic model of Anolis carolinensis: 1 reaction and 1 gene.
The model assigns no subsystems; reactions are grouped by the KEGG pathway of their KEGG reaction, so a group may be only a fragment of its pathway. Arrows are two-way because the pipeline did not curate directions.

reaction | equation | compartment | EC | gene rule | PMID
dTDPglucose 4,6-hydro-lyase | H2O + dTDP-4-dehydro-6-deoxy-alpha-D-glucose ⇌ dTDP-alpha-D-glucose | intracellular | 4.2.1.46 | tgds | -

Subsystem: Polyketide sugar unit biosynthesis